Organism: Calamus simplicifolius
Source: MapMan bin assignment (PLAZA 5.0)

Genes assigned to this bin (11):
CALSI_Maker00035752, CALSI_Maker00030621, CALSI_Maker00041088, CALSI_Maker00016432, CALSI_Maker00004179, CALSI_Maker00013037, CALSI_Maker00002371, CALSI_Maker00028119, CALSI_Maker00008084, CALSI_Maker00033390, CALSI_Maker00018005

MapMan bin: Multi-process regulation > Rop-GTPase regulatory system > GTPase interactive protein kinase (RBK/RRK)
Identifier: 27.4.7
Parent bin: Multi-process regulation > Rop-GTPase regulatory system
